Nitrogen metabolism in Streptomyces griseoruber NRRL B 1818
Subsystem of EMBL GEMs Streptomyces griseoruber NRRL B 1818, a genome-scale metabolic model of Streptomyces griseoruber NRRL B 1818. It holds 8 reactions and 10 genes.
The model file names no subsystems; reactions are grouped by the subsystem or pathway that their identifiers have in BiGG, VMH, KEGG or MetaCyc, so a group may be only a fragment of its pathway.

reaction | equation | compartment | EC | gene rule | PMID
Allantoinase | Allantoin + H2O -> Allantoate + H+ | cytosol | 3.5.2.5 | WP_055635931.1 or WP_055636178.1 or WP_055638736.1 | -
Carbamate kinase | ATP + CO2 + Ammonium <-> ADP + Carbamoyl phosphate + 2 H+ | cytosol | 2.7.2.2 | WP_055634266.1 | -
GLYCL 2 | CO2 + 5,10-Methylenetetrahydrofolate + NADH + Ammonium -> Glycine + NAD+ + 5,6,7,8-Tetrahydrofolate | cytosol | 2.1.2.10 | WP_055633575.1 | -
Carboxylic acid dissociation | CO2 + H2O <-> Carbonic acid | cytosol | - | WP_055638492.1 or WP_055639076.1 or WP_063788743.1 | -
Nitrate reductase (Menaquinol-8) (periplasm) | Menaquinol 8 [cytosol] + Nitrate [periplasm] -> Menaquinone 8 [cytosol] + H2O [periplasm] + Nitrite [periplasm] | several | 1.7.99.4 | - | -
Nitric oxide dioxygenase | NADH + 2 Nitric oxide + 2 O2 -> H+ + NAD+ + 2 Nitrate | cytosol | 1.14.12.17 | WP_055631313.1 or WP_055634020.1 | -
Nitric oxide dioxygenase | NADPH + 2 Nitric oxide + 2 O2 -> H+ + NADP+ + 2 Nitrate | cytosol | 1.14.12.17 | WP_055631313.1 or WP_055634020.1 | -
Ureidoglycolate hydrolase | 2 H+ + H2O + (-)-Ureidoglycolate -> CO2 + Glyoxylate + 2 Ammonium | cytosol | 3.5.3.19 | - | -